Glutathione biosynthesis in Penicillium arizonense

Class: Sulfur metabolism. Proteins placed by automatic annotation (unreviewed entries).

Sub-pathway: glutathione from L-cysteine and L-glutamate
Step 1 of 2: glutamate--cysteine ligase (EC 6.3.2.2). Genes: PENARI_c037G03337 (A0A1F5L493), PENARI_c016G02585 (A0A1F5LBE9)
  L-cysteine + L-glutamate + ATP = gamma-L-glutamyl-L-cysteine + ADP + phosphate + H(+) [RHEA:13285]
Step 2 of 2: glutathione synthase (EC 6.3.2.3). Genes: PENARI_c003G06953 (A0A1F5LTG0), PENARI_c002G05000 (A0A1F5LUZ8)
  gamma-L-glutamyl-L-cysteine + glycine + ATP = glutathione + ADP + phosphate + H(+) [RHEA:13557]

Not placed at a step:
Other members. Genes: PENARI_c016G12311 (A0A1F5LC49)
